Triacylglycerol biosynthesis in Alteromonas mediterranea DE

Class: Glycerolipid metabolism. Proteins placed by automatic annotation (unreviewed entries).

Member: diacylglycerol O-acyltransferase (EC 2.3.1.20). Genes: MADE_1012125 (F2G643)
  an acyl-CoA + a 1,2-diacyl-sn-glycerol = a triacyl-sn-glycerol + CoA [RHEA:10868]
